Organism: Paenilisteria weihenstephanensis. Proteins placed by automatic annotation (unreviewed entries).

Sub-pathway: (S)-malate from fumarate
Step 1 of 1: fumarate hydratase (EC 4.2.1.2). Genes: fumC (UE46_13270, A0A1S7FWY1)
  (S)-malate = fumarate + H2O [RHEA:12460]

Sub-pathway: isocitrate from oxaloacetate
Step 1 of 2: citrate synthase (unknown stereospecificity) (EC 2.3.3.16); citrate (Si)-synthase (EC 2.3.3.1). Genes: UE46_09665 (A0A1S7FV20)
  oxaloacetate + acetyl-CoA + H2O = citrate + CoA + H(+) [RHEA:16845]
Step 2 of 2: aconitate hydratase (EC 4.2.1.3). Genes: UE46_08185 (A0A1S7FUE5)
  citrate = D-threo-isocitrate [RHEA:10336]

Pathway: tricarboxylic acid cycle (carbohydrate metabolism) in Paenilisteria weihenstephanensis.
